RNA biosynthesis > RNA polymerase II-dependent transcription > transcription elongation > ELONGATOR transcription elongation complex > component ELP1
Asparagus officinalis, MapMan bin assignment (PLAZA 5.0)

Identifier: 15.3.5.2.1
Parent bin: RNA biosynthesis > RNA polymerase II-dependent transcription > transcription elongation > ELONGATOR transcription elongation complex

Genes assigned to this bin (1):
- evm.TU.AsparagusV1_07.259.V1.1
